L-arginine degradation via AST pathway in Altericroceibacterium endophyticum

Class: Amino-acid degradation. Proteins placed by automatic annotation (unreviewed entries).

Sub-pathway: L-glutamate and succinate from L-arginine
Step 2 of 5: N-succinylarginine dihydrolase (EC 3.5.3.23). Genes: astB (GRI91_13565, A0A6I4T8G2)
  N(2)-succinyl-L-arginine + 2 H2O + 2 H(+) = N(2)-succinyl-L-ornithine + 2 NH4(+) + CO2 [RHEA:19533]
